One subsystem of EMBL GEMs Brachybacterium squillarum M 6 3, a genome-scale metabolic model of Brachybacterium squillarum M 6 3: 94 reactions and 31 genes.
The model file names no subsystems; reactions are grouped by the subsystem or pathway that their identifiers have in BiGG, VMH, KEGG or MetaCyc, so a group may be only a fragment of its pathway.

1. 3-oxoacyl-[acyl-carrier-protein] reductase (n-C4:0), EC 1.1.1.100
   Acetoacetyl-ACP + H+ + NADPH ⇌ (3R)-3-Hydroxyacyl-[acyl-carrier protein] + NADP+  (cytosol)
   Genes: WP_010532988.1 or WP_010533146.1 or WP_010534507.1 or WP_010535327.1 or WP_033194813.1 or WP_083837770.1

2. 3-hydroxyacyl-[acyl-carrier-protein] dehydratase (n-C4:0), EC 4.2.1.58
   (3R)-3-Hydroxyacyl-[acyl-carrier protein] → But-2-enoyl-[acyl-carrier protein] + H2O  (cytosol)

3. Enoyl-[acyl-carrier-protein] reductase (NADH) (n-C4:0), EC 2.3.1.-
   But-2-enoyl-[acyl-carrier protein] + H+ + NADH → Butyryl-ACP (n-C4:0ACP) + NAD+  (cytosol)

4. 3-oxoacyl-[acyl-carrier-protein] synthase (n-C6:0), EC 2.3.1.86
   Butyryl-ACP (n-C4:0ACP) + H+ + Malonyl-[acyl-carrier protein] → 3-Oxohexanoyl-[acyl-carrier protein] + Acyl carrier protein + CO2  (cytosol)
   Genes: WP_010534712.1

5. 3-oxoacyl-[acyl-carrier-protein] reductase (n-C6:0), EC 2.3.1.86
   3-Oxohexanoyl-[acyl-carrier protein] + H+ + NADPH ⇌ (R)-3-Hydroxyhexanoyl-[acyl-carrier protein] + NADP+  (cytosol)
   Genes: WP_010532988.1 or WP_010533146.1 or WP_010534507.1 or WP_010535327.1 or WP_033194813.1 or WP_083837770.1

6. 3-hydroxyacyl-[acyl-carrier-protein] dehydratase (n-C6:0), EC 4.2.1.59
   (R)-3-Hydroxyhexanoyl-[acyl-carrier protein] → H2O + Trans-Hex-2-enoyl-[acyl-carrier protein]  (cytosol)

7. Enoyl-[acyl-carrier-protein] reductase (NADPH) (n-C6:0), EC 2.3.1.86
   H+ + NADPH + Trans-Hex-2-enoyl-[acyl-carrier protein] → Hexanoyl-ACP (n-C6:0ACP) + NADP+  (cytosol)

8. 3-oxoacyl-[acyl-carrier-protein] synthase (n-C8:0), EC 2.3.1.86
   H+ + Hexanoyl-ACP (n-C6:0ACP) + Malonyl-[acyl-carrier protein] → 3-Oxooctanoyl-[acyl-carrier protein] + Acyl carrier protein + CO2  (cytosol)
   Genes: WP_010534712.1

9. 3-oxoacyl-[acyl-carrier-protein] reductase (n-C8:0), EC 2.3.1.86
   3-Oxooctanoyl-[acyl-carrier protein] + H+ + NADPH ⇌ (R)-3-Hydroxyoctanoyl-[acyl-carrier protein] + NADP+  (cytosol)
   Genes: WP_010532988.1 or WP_010533146.1 or WP_010534507.1 or WP_010535327.1 or WP_033194813.1 or WP_083837770.1

10. Acyl-[acyl-carrier-protein] synthetase (n-C14:0), EC 6.2.1.20
   Acyl carrier protein + ATP + Tetradecanoate (n-C14:0) → AMP + Myristoyl-ACP (n-C14:0ACP) + Diphosphate  (cytosol)

11. 3-oxoacyl-[acyl-carrier-protein] synthase (n-C16:0), EC 2.3.1.86
   H+ + Malonyl-[acyl-carrier protein] + Myristoyl-ACP (n-C14:0ACP) → 3-Oxohexadecanoyl-[acyl-carrier protein] + Acyl carrier protein + CO2  (cytosol)
   Genes: WP_010534712.1

12. 3-oxoacyl-[acyl-carrier-protein] reductase (n-C16:0), EC 2.3.1.86
   3-Oxohexadecanoyl-[acyl-carrier protein] + H+ + NADPH ⇌ R-3-hydroxypalmitoyl-[acyl-carrier protein] + NADP+  (cytosol)
   Genes: WP_010532988.1 or WP_010533146.1 or WP_010534507.1 or WP_010535327.1 or WP_033194813.1 or WP_083837770.1

13. 3-hydroxyacyl-[acyl-carrier-protein] dehydratase (n-C16:0), EC 4.2.1.59
   R-3-hydroxypalmitoyl-[acyl-carrier protein] → H2O + Trans-Hexadec-2-enoyl-[acyl-carrier protein]  (cytosol)

14. Enoyl-[acyl-carrier-protein] reductase (NADPH) (n-C16:0), EC 1.3.1.10
   H+ + NADPH + Trans-Hexadec-2-enoyl-[acyl-carrier protein] → NADP+ + Palmitoyl-ACP (n-C16:0ACP)  (cytosol)

15. 3-oxoacyl-[acyl-carrier-protein] synthase (n-C18:0), EC 2.3.1.41
   H+ + Malonyl-[acyl-carrier protein] + Palmitoyl-ACP (n-C16:0ACP) → 3-Oxooctadecanoyl-[acyl-carrier protein] + Acyl carrier protein + CO2  (cytosol)
   Genes: WP_010534712.1

16. 3-oxoacyl-[acyl-carrier-protein] reductase (n-C18:0), EC 1.1.1.100
   3-Oxooctadecanoyl-[acyl-carrier protein] + H+ + NADPH ⇌ (R)-3-Hydroxyoctadecanoyl-[acyl-carrier protein] + NADP+  (cytosol)
   Genes: WP_010532988.1 or WP_010533146.1 or WP_010534507.1 or WP_010535327.1 or WP_033194813.1 or WP_083837770.1

17. 3-hydroxyacyl-[acyl-carrier-protein] dehydratase (n-C18:0), EC 4.2.1.61
   (R)-3-Hydroxyoctadecanoyl-[acyl-carrier protein] → H2O + Trans-octadec-2-enoyl-[acyl-carrier protein]  (cytosol)

18. Enoyl-[acyl-carrier-protein] reductase (NADH) (n-C18:0), EC 1.3.1.9
   H+ + NADH + Trans-octadec-2-enoyl-[acyl-carrier protein] → NAD+ + Octadecanoyl-ACP (n-C18:0ACP)  (cytosol)

19. Enoyl-[acyl-carrier-protein] reductase (NADPH) (n-C18:0), EC 1.3.1.10
   H+ + NADPH + Trans-octadec-2-enoyl-[acyl-carrier protein] → NADP+ + Octadecanoyl-ACP (n-C18:0ACP)  (cytosol)

20. Acyl-[acyl-carrier-protein] synthetase  (n-C14:1), EC 6.2.1.20
   Acyl carrier protein + ATP + Tetradecenoate (n-C14:1) → AMP + Diphosphate + Cis-tetradec-7-enoyl-[acyl-carrier protein] (n-C14:1)  (cytosol)

21. 3-oxoacyl-[acyl-carrier-protein] synthase (n-C16:1), EC 2.3.1.41
   H+ + Malonyl-[acyl-carrier protein] + Cis-tetradec-7-enoyl-[acyl-carrier protein] (n-C14:1) → 3-oxo-cis-palm-9-eoyl-[acyl-carrier protein] + Acyl carrier protein + CO2  (cytosol)
   Genes: WP_010534712.1

22. 3-oxoacyl-[acyl-carrier-protein] reductase (n-C16:1), EC 1.1.1.100
   3-oxo-cis-palm-9-eoyl-[acyl-carrier protein] + H+ + NADPH → (R)-3-hydroxy-cis-palm-9-eoyl-[acyl-carrier protein] + NADP+  (cytosol)
   Genes: WP_010532988.1 or WP_010533146.1 or WP_010534507.1 or WP_010535327.1 or WP_033194813.1 or WP_083837770.1

23. 3-hydroxyacyl-[acyl-carrier-protein] dehydratase (n-C16:1), EC 4.2.1.61
   (R)-3-hydroxy-cis-palm-9-eoyl-[acyl-carrier protein] → H2O + Trans-3-cis-9-palmitoleoyl-[acyl-carrier protein]  (cytosol)

24. Enoyl-[acyl-carrier-protein] reductase (NADH) (n-C16:1), EC 1.3.1.9
   H+ + NADH + Trans-3-cis-9-palmitoleoyl-[acyl-carrier protein] → Cis-hexadec-9-enoyl-[acyl-carrier protein] (n-C16:1) + NAD+  (cytosol)

25. 3-oxoacyl-[acyl-carrier-protein] synthase (n-C18:1), EC 2.3.1.179
   H+ + Cis-hexadec-9-enoyl-[acyl-carrier protein] (n-C16:1) + Malonyl-[acyl-carrier protein] → 3-oxo-cis-vacc-11-enoyl-[acyl-carrier protein] + Acyl carrier protein + CO2  (cytosol)
   Genes: WP_010534712.1

26. 3-oxoacyl-[acyl-carrier-protein] reductase (n-C18:1), EC 1.1.1.100
   3-oxo-cis-vacc-11-enoyl-[acyl-carrier protein] + H+ + NADPH → (R)-3-hydroxy-cis-vacc-11-enoyl-[acyl-carrier protein] + NADP+  (cytosol)
   Genes: WP_010532988.1 or WP_010533146.1 or WP_010534507.1 or WP_010535327.1 or WP_033194813.1 or WP_083837770.1

27. 3-hydroxyacyl-[acyl-carrier-protein] dehydratase (n-C18:1), EC 4.2.1.61
   (R)-3-hydroxy-cis-vacc-11-enoyl-[acyl-carrier protein] → H2O + Trans-3-cis-11-vacceoyl-[acyl-carrier protein]  (cytosol)

28. Enoyl-[acyl-carrier-protein] reductase (NADPH) (n-C18:1), EC 1.3.1.10
   H+ + NADPH + Trans-3-cis-11-vacceoyl-[acyl-carrier protein] → NADP+ + Cis-octadec-11-enoyl-[acyl-carrier protein] (n-C18:1)  (cytosol)

29. Acyl-[acyl-carrier-protein] synthetase  (n-C16:0), EC 6.2.1.20
   Acyl carrier protein + ATP + Hexadecanoate (n-C16:0) → AMP + Palmitoyl-ACP (n-C16:0ACP) + Diphosphate  (cytosol)

30. Acyl-[acyl-carrier-protein] synthetase  (n-C18:1)
   Acyl carrier protein + ATP + Octadecenoate (n-C18:1) → AMP + Cis-octadec-11-enoyl-[acyl-carrier protein] (n-C18:1) + Diphosphate  (cytosol)

31. Acyl-[acyl-carrier-protein] synthetase  (n-C10:0), EC 6.2.1.20
   Acyl carrier protein + ATP + Decanoate (n-C10:0) → AMP + Decanoyl-ACP (n-C10:0ACP) + Diphosphate  (cytosol)

32. 3-oxoacyl-[acyl-carrier-protein] synthase (n-C12:0), EC 2.3.1.86
   Decanoyl-ACP (n-C10:0ACP) + H+ + Malonyl-[acyl-carrier protein] → 3-Oxododecanoyl-[acyl-carrier protein] + Acyl carrier protein + CO2  (cytosol)
   Genes: WP_010534712.1

33. 3-oxoacyl-[acyl-carrier-protein] reductase (n-C12:0), EC 2.3.1.86
   3-Oxododecanoyl-[acyl-carrier protein] + H+ + NADPH ⇌ (R)-3-Hydroxydodecanoyl-[acyl-carrier protein] + NADP+  (cytosol)
   Genes: WP_010532988.1 or WP_010533146.1 or WP_010534507.1 or WP_010535327.1 or WP_033194813.1 or WP_083837770.1

34. Acyl-[acyl-carrier-protein] synthetase  (n-C8:0), EC 6.2.1.
   Acyl carrier protein + ATP + Octanoate (n-C8:0) → AMP + Octanoyl-ACP (n-C8:0ACP) + Diphosphate  (cytosol)

35. 3-oxoacyl-[acyl-carrier-protein] synthase (n-C10:0), EC 2.3.1.86
   H+ + Malonyl-[acyl-carrier protein] + Octanoyl-ACP (n-C8:0ACP) → 3-Oxodecanoyl-[acyl-carrier protein] + Acyl carrier protein + CO2  (cytosol)
   Genes: WP_010534712.1

36. 3-oxoacyl-[acyl-carrier-protein] reductase (n-C10:0), EC 2.3.1.86
   3-Oxodecanoyl-[acyl-carrier protein] + H+ + NADPH ⇌ (R)-3-Hydroxydecanoyl-[acyl-carrier protein] + NADP+  (cytosol)
   Genes: WP_010532988.1 or WP_010533146.1 or WP_010534507.1 or WP_010535327.1 or WP_033194813.1 or WP_083837770.1

37. 3-hydroxyacyl-[acyl-carrier-protein] dehydratase (n-C10:0), EC 4.2.1.59
   (R)-3-Hydroxydecanoyl-[acyl-carrier protein] → H2O + Trans-Dec-2-enoyl-[acyl-carrier protein]  (cytosol)

38. Trans-2-decenoyl-ACP isomerase
   Trans-Dec-2-enoyl-[acyl-carrier protein] ⇌ Cis-dec-3-enoyl-[acyl-carrier protein] (n-C10:1)  (cytosol)

39. 3-oxoacyl-[acyl-carrier-protein] synthase (n-C12:1), EC 2.3.1.41
   Cis-dec-3-enoyl-[acyl-carrier protein] (n-C10:1) + H+ + Malonyl-[acyl-carrier protein] → 3-oxo-cis-dodec-5-enoyl-[acyl-carrier protein] + Acyl carrier protein + CO2  (cytosol)
   Genes: WP_010534712.1

40. 3-oxoacyl-[acyl-carrier-protein] reductase (n-C12:1), EC 1.1.1.100
   3-oxo-cis-dodec-5-enoyl-[acyl-carrier protein] + H+ + NADPH → (R)-3-hydroxy-cis-dodec-5-enoyl-[acyl-carrier protein] + NADP+  (cytosol)
   Genes: WP_010532988.1 or WP_010533146.1 or WP_010534507.1 or WP_010535327.1 or WP_033194813.1 or WP_083837770.1

41. 3-hydroxyacyl-[acyl-carrier-protein] dehydratase (n-C12:1), EC 4.2.1.61
   (R)-3-hydroxy-cis-dodec-5-enoyl-[acyl-carrier protein] → H2O + Trans-3-cis-5-dodecenoyl-[acyl-carrier protein]  (cytosol)

42. Enoyl-[acyl-carrier-protein] reductase (NADPH) (n-C12:1), EC 1.3.1.10
   H+ + NADPH + Trans-3-cis-5-dodecenoyl-[acyl-carrier protein] → Cis-dodec-5-enoyl-[acyl-carrier protein] (n-C12:1) + NADP+  (cytosol)

43. 3-oxoacyl-[acyl-carrier-protein] synthase (n-C14:1), EC 2.3.1.41
   Cis-dodec-5-enoyl-[acyl-carrier protein] (n-C12:1) + H+ + Malonyl-[acyl-carrier protein] → 3-oxo-cis-myristol-7-eoyl-[acyl-carrier protein] + Acyl carrier protein + CO2  (cytosol)
   Genes: WP_010534712.1

44. 3-oxoacyl-[acyl-carrier-protein] reductase (n-C14:1), EC 1.1.1.100
   3-oxo-cis-myristol-7-eoyl-[acyl-carrier protein] + H+ + NADPH → (R)-3-hydroxy-cis-myristol-7-eoyl-[acyl-carrier protein] + NADP+  (cytosol)
   Genes: WP_010532988.1 or WP_010533146.1 or WP_010534507.1 or WP_010535327.1 or WP_033194813.1 or WP_083837770.1

45. 3-hydroxyacyl-[acyl-carrier-protein] dehydratase (n-C14:1), EC 4.2.1.61
   (R)-3-hydroxy-cis-myristol-7-eoyl-[acyl-carrier protein] → H2O + Trans-3-cis-7-myristoleoyl-[acyl-carrier protein]  (cytosol)

46. Enoyl-[acyl-carrier-protein] reductase (NADPH) (n-C14:1), EC 1.3.1.10
   H+ + NADPH + Trans-3-cis-7-myristoleoyl-[acyl-carrier protein] → NADP+ + Cis-tetradec-7-enoyl-[acyl-carrier protein] (n-C14:1)  (cytosol)

47. Enoyl-[acyl-carrier-protein] reductase (NADPH) (n-C16:1), EC 1.3.1.10
   H+ + NADPH + Trans-3-cis-9-palmitoleoyl-[acyl-carrier protein] → Cis-hexadec-9-enoyl-[acyl-carrier protein] (n-C16:1) + NADP+  (cytosol)

48. 3-oxoacyl-[acyl-carrier-protein] synthase (n-C14:0), EC 2.3.1.86
   Dodecanoyl-ACP (n-C12:0ACP) + H+ + Malonyl-[acyl-carrier protein] → 3-Oxotetradecanoyl-[acyl-carrier protein] + Acyl carrier protein + CO2  (cytosol)
   Genes: WP_010534712.1

49. 3-oxoacyl-[acyl-carrier-protein] reductase (n-C14:0), EC 2.3.1.86
   3-Oxotetradecanoyl-[acyl-carrier protein] + H+ + NADPH ⇌ (R)-3-Hydroxytetradecanoyl-[acyl-carrier protein] + NADP+  (cytosol)
   Genes: WP_010532988.1 or WP_010533146.1 or WP_010534507.1 or WP_010535327.1 or WP_033194813.1 or WP_083837770.1

50. D-alanine-D-alanine ligase (reversible), EC 6.3.2.4
   2 D-Alanine + ATP ⇌ ADP + D-Alanyl-D-alanine + H+ + Phosphate  (cytosol)
   Genes: WP_033195170.1

51. UDP-N-acetylmuramoyl-L-alanyl-D-glutamyl-meso-2,6-diaminopimeloyl-D-alanyl-D-alanine synthetase, EC 6.3.2.10
   D-Alanyl-D-alanine + ATP + UDP-N-acetylmuramoyl-L-alanyl-D-gamma-glutamyl-meso-2,6-diaminopimelate → ADP + H+ + Phosphate + UDP-N-acetylmuramoyl-L-alanyl-D-glutamyl-meso-2,6-diaminopimeloyl-D-alanyl-D-alanine  (cytosol)
   Genes: WP_010534049.1

52. Phospho-N-acetylmuramoyl-pentapeptide-transferase (meso-2,6-diaminopimelate), EC 2.7.8.13
   Undecaprenyl phosphate + UDP-N-acetylmuramoyl-L-alanyl-D-glutamyl-meso-2,6-diaminopimeloyl-D-alanyl-D-alanine → Undecaprenyl-diphospho-N-acetylmuramoyl-L-alanyl-D-glutamyl-meso-2,6-diaminopimeloyl-D-alanyl-D-alanine + UMP  (cytosol)
   Genes: WP_010534050.1

53. UDP-N-acetylglucosamine-N-acetylmuramyl-(pentapeptide)pyrophosphoryl-undecaprenol N-acetylglucosamine transferase, EC 2.4.1.227
   UDP-N-acetyl-D-glucosamine + Undecaprenyl-diphospho-N-acetylmuramoyl-L-alanyl-D-glutamyl-meso-2,6-diaminopimeloyl-D-alanyl-D-alanine → H+ + Undecaprenyl-diphospho-N-acetylmuramoyl-(N-acetylglucosamine)-L-ala-D-glu-meso-2,6-diaminopimeloyl-D-ala-D-ala + UDP  (cytosol)
   Genes: WP_010534053.1

54. PBP substrate translocator
   Undecaprenyl-diphospho-N-acetylmuramoyl-(N-acetylglucosamine)-L-ala-D-glu-meso-2,6-diaminopimeloyl-D-ala-D-ala [cytosol] ⇌ Undecaprenyl-diphospho-N-acetylmuramoyl-(N-acetylglucosamine)-L-ala-D-glu-meso-2,6-diaminopimeloyl-D-ala-D-ala [extracellular space]
   Genes: WP_010534560.1

55. Murein polymerizing transglycosylase 2 (three linked units)
   Two linked disacharide pentapeptide murein units (uncrosslinked, middle of chain) + Undecaprenyl-diphospho-N-acetylmuramoyl-(N-acetylglucosamine)-L-ala-D-glu-meso-2,6-diaminopimeloyl-D-ala-D-ala → H+ + Three linked disacharide pentapeptide murein units (uncrosslinked, middle of chain) + Undecaprenyl diphosphate  (extracellular space)
   Genes: WP_010532737.1

56. Murein crosslinking transpeptidase 1A:(A2pm->D-ala) (periplasm)
   Three linked disacharide pentapeptide murein units (uncrosslinked, middle of chain) → 2 D-Alanine + Three disacharide linked murein units (pentapeptide crosslinked tetrapeptide (A2pm->D-ala) tetrapeptide corsslinked tetrapeptide (A2pm->D-ala)) (middle of chain)  (extracellular space)
   Genes: WP_010532737.1

57. Murein polymerizing transglycosylase
   2 Undecaprenyl-diphospho-N-acetylmuramoyl-(N-acetylglucosamine)-L-ala-D-glu-meso-2,6-diaminopimeloyl-D-ala-D-ala → 2 H+ + Two linked disacharide pentapeptide murein units (uncrosslinked, middle of chain) + 2 Undecaprenyl diphosphate  (extracellular space)
   Genes: WP_010532737.1

58. Murein crosslinking transpeptidase 1A:(A2pm->D-ala) (periplasm)
   Two linked disacharide pentapeptide murein units (uncrosslinked, middle of chain) → D-Alanine + Two disacharide linked murein units, pentapeptide crosslinked tetrapeptide (A2pm->D-ala) (middle of chain)  (extracellular space)
   Genes: WP_010532737.1

59. Murein crosslinking transpeptidase 1B:(A2pm->A2pm) (periplasm)
   Two linked disacharide pentapeptide murein units (uncrosslinked, middle of chain) → D-Alanyl-D-alanine + Two disacharide linked murein units, pentapeptide corsslinked tripeptide (A2pm->A2pm) (middle of chain)  (extracellular space)
   Genes: WP_010532737.1

60. Fatty-acid-CoA thioesterase (decanoate), EC 3.1.2.2
   Decanoyl-CoA (n-C10:0CoA) + H2O → CoA + Decanoate (n-C10:0) + H+  (cytosol)
   Genes: WP_010534128.1

61. Fatty-acid-CoA thioesterase (octanoate)
   H2O + Octanoyl-CoA (n-C8:0CoA) → CoA + H+ + Octanoate (n-C8:0)  (cytosol)
   Genes: WP_010534128.1

62. Fatty-acid-CoA ligase (dodecanoate transport via vectoral Co-A coupling)
   ATP [cytosol] + CoA [cytosol] + Dodecanoate (n-C12:0) [periplasm] + H+ [periplasm] → AMP [cytosol] + Dodecanoyl-CoA (n-C12:0CoA) [cytosol] + H+ [cytosol] + Diphosphate [cytosol]
   Genes: WP_010533653.1

63. Fatty-acid-CoA thioesterase (dodecanoate), EC 3.1.2.2
   Dodecanoyl-CoA (n-C12:0CoA) + H2O → CoA + Dodecanoate (n-C12:0) + H+  (cytosol)
   Genes: WP_010534128.1

64. Fatty-acid-CoA ligase (tetradecanoate transport via vectoral Co-A coupling)
   ATP [cytosol] + CoA [cytosol] + H+ [periplasm] + Tetradecanoate (n-C14:0) [periplasm] → AMP [cytosol] + H+ [cytosol] + Diphosphate [cytosol] + Tetradecanoyl-CoA (n-C14:0CoA) [cytosol]
   Genes: WP_010533653.1

65. Fatty-acid-CoA thioesterase (tetradecanoate), EC 3.1.2.2
   H2O + Tetradecanoyl-CoA (n-C14:0CoA) → CoA + H+ + Tetradecanoate (n-C14:0)  (cytosol)
   Genes: WP_010534128.1

66. Fatty-acid-CoA ligase (tetradecenoate transport via vectoral Co-A coupling)
   ATP [cytosol] + CoA [cytosol] + H+ [periplasm] + Tetradecenoate (n-C14:1) [periplasm] → AMP [cytosol] + H+ [cytosol] + Diphosphate [cytosol] + Tetradecenoyl-CoA (n-C14:1CoA) [cytosol]
   Genes: WP_010533653.1

67. Fatty-acid-CoA thioesterase (tetradecenoate)
   H2O + Tetradecenoyl-CoA (n-C14:1CoA) → CoA + H+ + Tetradecenoate (n-C14:1)  (cytosol)
   Genes: WP_010534128.1

68. Fatty-acid-CoA ligase (hexadecanoate transport via vectoral Co-A coupling)
   ATP [cytosol] + CoA [cytosol] + H+ [periplasm] + Hexadecanoate (n-C16:0) [periplasm] → AMP [cytosol] + H+ [cytosol] + Palmitoyl-CoA (n-C16:0CoA) [cytosol] + Diphosphate [cytosol]
   Genes: WP_010533653.1

69. Fatty-acid-CoA thioesterase (hexadecanoate), EC 3.1.2.22
   H2O + Palmitoyl-CoA (n-C16:0CoA) → CoA + H+ + Hexadecanoate (n-C16:0)  (cytosol)
   Genes: WP_010534128.1

70. Fatty-acid-CoA ligase (hexadecenoate transport via vectoral Co-A coupling)
   ATP [cytosol] + CoA [cytosol] + H+ [periplasm] + Hexadecenoate (n-C16:1) [periplasm] → AMP [cytosol] + H+ [cytosol] + Hexadecenoyl-CoA (n-C16:1CoA) [cytosol] + Diphosphate [cytosol]
   Genes: WP_010533653.1

71. Fatty-acid-CoA thioesterase (hexadecenoate)
   H2O + Hexadecenoyl-CoA (n-C16:1CoA) → CoA + H+ + Hexadecenoate (n-C16:1)  (cytosol)
   Genes: WP_010534128.1

72. Fatty-acid-CoA ligase (octadecanoate transport via vectoral Co-A coupling)
   ATP [cytosol] + CoA [cytosol] + H+ [periplasm] + Octadecanoate (n-C18:0) [periplasm] → AMP [cytosol] + H+ [cytosol] + Diphosphate [cytosol] + Stearoyl-CoA (n-C18:0CoA) [cytosol]
   Genes: WP_010533653.1

73. Fatty-acid-CoA thioesterase (octadecanoate), EC 3.1.2.2
   H2O + Stearoyl-CoA (n-C18:0CoA) → CoA + H+ + Octadecanoate (n-C18:0)  (cytosol)
   Genes: WP_010534128.1

74. Fatty-acid-CoA ligase (octadecenoate transport via vectoral Co-A coupling)
   ATP [cytosol] + CoA [cytosol] + H+ [periplasm] + Octadecenoate (n-C18:1) [periplasm] → AMP [cytosol] + H+ [cytosol] + Octadecenoyl-CoA (n-C18:1CoA) [cytosol] + Diphosphate [cytosol]
   Genes: WP_010533653.1

75. Fatty-acid-CoA thioesterase (octadecenoate)
   H2O + Octadecenoyl-CoA (n-C18:1CoA) → CoA + H+ + Octadecenoate (n-C18:1)  (cytosol)
   Genes: WP_010534128.1

76. Fatty-acid-CoA ligase (hexanoate transport via vectoral Co-A coupling)
   ATP [cytosol] + CoA [cytosol] + H+ [periplasm] + Hexanoate (n-C6:0) [periplasm] → AMP [cytosol] + H+ [cytosol] + Hexanoyl-CoA (n-C6:0CoA) [cytosol] + Diphosphate [cytosol]
   Genes: WP_010533653.1

77. Fatty-acid-CoA thioesterase (hexanoate)
   H2O + Hexanoyl-CoA (n-C6:0CoA) → CoA + H+ + Hexanoate (n-C6:0)  (cytosol)
   Genes: WP_010534128.1

78. Glucosamine-1-phosphate N-acetyltransferase, EC 2.3.1.157
   Acetyl-CoA + D-Glucosamine 1-phosphate → N-Acetyl-D-glucosamine 1-phosphate + CoA + H+  (cytosol)
   Genes: WP_010534307.1

79. UDP-N-acetylglucosamine diphosphorylase, EC 2.7.7.23
   N-Acetyl-D-glucosamine 1-phosphate + H+ + UTP → Diphosphate + UDP-N-acetyl-D-glucosamine  (cytosol)
   Genes: WP_010534307.1

80. UDP-N-acetylglucosamine 1-carboxyvinyltransferase, EC 2.5.1.7
   Phosphoenolpyruvate + UDP-N-acetyl-D-glucosamine → Phosphate + UDP-N-acetyl-3-O-(1-carboxyvinyl)-D-glucosamine  (cytosol)
   Genes: WP_010534794.1 or WP_010534869.1

81. UDP-N-acetylenolpyruvoylglucosamine reductase, EC 1.3.1.98
   H+ + NADPH + UDP-N-acetyl-3-O-(1-carboxyvinyl)-D-glucosamine → NADP+ + UDP-N-acetylmuramate  (cytosol)
   Genes: WP_010535159.1

82. UDP-N-acetylmuramoyl-L-alanine synthetase, EC 6.3.2.8
   L-Alanine + ATP + UDP-N-acetylmuramate → ADP + H+ + Phosphate + UDP-N-acetylmuramoyl-L-alanine  (cytosol)
   Genes: WP_010534054.1

83. UDP-N-acetylmuramoyl-L-alanyl-D-glutamate synthetase, EC 6.3.2.9
   ATP + D-Glutamate + UDP-N-acetylmuramoyl-L-alanine → ADP + H+ + Phosphate + UDP-N-acetylmuramoyl-L-alanyl-D-glutamate  (cytosol)
   Genes: WP_010534051.1

84. UDP-N-acetylmuramoyl-L-alanyl-D-glutamyl-meso-2,6-diaminopimelate synthetase, EC 6.3.2.13
   Meso-2,6-Diaminoheptanedioate + ATP + UDP-N-acetylmuramoyl-L-alanyl-D-glutamate → ADP + H+ + Phosphate + UDP-N-acetylmuramoyl-L-alanyl-D-gamma-glutamyl-meso-2,6-diaminopimelate  (cytosol)
   Genes: WP_010534048.1

85. UTP-glucose-1-phosphate uridylyltransferase (irreversible), EC 2.7.7.9
   D-Glucose 1-phosphate + H+ + UTP → Diphosphate + UDPglucose  (cytosol)
   Genes: WP_010533521.1 or WP_010534768.1

86. UDPglucose 6-dehydrogenase, EC 1.1.1.22
   H2O + 2 NAD+ + UDPglucose → 3 H+ + 2 NADH + UDP-D-glucuronate  (cytosol)
   Genes: WP_010535110.1

87. Glutamine-fructose-6-phosphate transaminase, EC 2.6.1.16
   D-Fructose 6-phosphate + L-Glutamine → D-Glucosamine 6-phosphate + L-Glutamate  (cytosol)
   Genes: WP_010535309.1

88. Phosphoglucosamine mutase, EC 5.4.2.10
   D-Glucosamine 1-phosphate ⇌ D-Glucosamine 6-phosphate  (cytosol)

89. Glutamate racemase, EC 5.1.1.3
   D-Glutamate ⇌ L-Glutamate  (cytosol)
   Genes: WP_010535026.1

90. Myo-inositol 1-phosphatase, EC 3.1.3.25
   H2O + 1D-myo-Inositol 1-phosphate → Myo-Inositol + Phosphate  (cytosol)
   Genes: WP_010534280.1 or WP_010534974.1

91. DTDP-4-dehydrorhamnose reductase, EC 1.1.1.133
   DTDP-4-dehydro-6-deoxy-L-mannose + H+ + NADPH → DTDP-L-rhamnose + NADP+  (cytosol)

92. Undecaprenyl-diphosphatase
   H2O + Undecaprenyl diphosphate → H+ + Phosphate + Undecaprenyl phosphate  (cytosol)
   Genes: WP_010534642.1

93. GDP-mannose phyrophosphatase, EC 3.6.1.21
   GDP-D-mannose + H2O → GMP + 2 H+ + D-Mannose 1-phosphate  (cytosol)

94. Mannose-1-phosphate guanylyltransferase (GDP), EC 2.7.7.22
   GDP + H+ + D-Mannose 1-phosphate → GDP-D-mannose + Phosphate  (cytosol)
   Genes: WP_010535150.1

Subsystem: Cell Envelope Biosynthesis